# RNA processing > organelle machinery > pre-mRNA splicing > mitochondrial RNA splicing > group-II intron splicing > splicing factor (mPTH)

Organism: Cucumis sativus L.
Source: MapMan bin assignment (PLAZA 5.0)

Genes assigned to this bin (1):
- CsaV3_1G041710

Identifier: 16.11.4.2.1.9
Parent bin: RNA processing > organelle machinery > pre-mRNA splicing > mitochondrial RNA splicing > group-II intron splicing
